4 hydroxyphenylacetate catabolism in Propionibacterium cyclohexanicum DSM 16859
Subsystem of EMBL GEMs Propionibacterium cyclohexanicum DSM 16859, a genome-scale metabolic model of Propionibacterium cyclohexanicum DSM 16859. It holds 7 reactions and 4 genes.
The model file names no subsystems; reactions are grouped by the subsystem or pathway that their identifiers have in BiGG, VMH, KEGG or MetaCyc, so a group may be only a fragment of its pathway.

1. 4 hydroxyphenylacetate 3 monooxygenase FADH2, EC 1.14.14.9
   FADH2 + O2 + 4-Hydroxyphenylacetate → FAD + H2O + 3-4-Dihydroxyphenylacetate  (cytosol)
   Genes: WP_091968966.1

2. 3 4 dihydroxyphenylacetate 2 3 dioxygenase, EC 1.13.11.15
   O2 + 3-4-Dihydroxyphenylacetate → H+ + 2-Hydroxy-5-carboxymethylmuconate-Semialdehyde  (cytosol)

3. 4 carboxy 2 hydroxymuconate 6 semialdehyde dehydrogenase, EC 1.2.1.60
   H2O + NAD+ + 2-Hydroxy-5-carboxymethylmuconate-Semialdehyde → 2 H+ + NADH + 5-Carboxymethyl-2-hydroxymuconate  (cytosol)

4. 4 hydroxyphenylacetate 3 monooxygenase nadh, EC 1.14.14.9
   H+ + NADH + O2 + 4-Hydroxyphenylacetate → H2O + NAD+ + 3-4-Dihydroxyphenylacetate  (cytosol)
   Genes: WP_091968962.1 or WP_091968966.1

5. 5 carboxy 2 oxohept 3 enedioate decarboxylation
   H+ + 5-Carboxy-2-oxohept-3-enedioate → CO2 + 2-Hydroxyhepta-2-4-dienedioate  (cytosol)
   Genes: WP_091967913.1 or WP_091970407.1

6. 2hh24dd hydratase
   H2O + 2-Hydroxyhepta-2-4-dienedioate → 4-Hydroxy-2-ketopimelate  (cytosol)

7. 4h2kpi Lyase, EC 4.1.2.52
   4-Hydroxy-2-ketopimelate → Pyruvate + Succinic semialdehyde  (cytosol)